Organism: Triticum aestivum
Source: PlantRegMap (part 14 of 15)

Genes with the motif in their promoter, continued:
Traes_7AS_6D1B91322 Traes_7AS_6D3C580F7 Traes_7AS_6E9879135 Traes_7AS_6F8917322 Traes_7AS_6FD40BD6F Traes_7AS_6FD40BD6F1 Traes_7AS_6FD40BD6F2 Traes_7AS_6FED2CB82 Traes_7AS_70D871A59 Traes_7AS_7139B3F8E Traes_7AS_714D2116D Traes_7AS_71541512F Traes_7AS_7155994B0 Traes_7AS_71B4C13A6 Traes_7AS_7232546E1 Traes_7AS_732FDB7F5 Traes_7AS_73D26354E Traes_7AS_745649C8D Traes_7AS_747D44D06 Traes_7AS_74B19D5B6 Traes_7AS_76E1DE4DB Traes_7AS_77C8E7026 Traes_7AS_7825A6BBB Traes_7AS_7C67B7A93 Traes_7AS_7C6D1C2D3
Traes_7AS_7C9049D8B Traes_7AS_7D66EF3D3 Traes_7AS_7D66EF3D31 Traes_7AS_7DA06417E Traes_7AS_7F024E361 Traes_7AS_7F2987981 Traes_7AS_7F6FE208E Traes_7AS_7FBD690F3 Traes_7AS_7FF864AAD Traes_7AS_80FBCDA27 Traes_7AS_80FBCDA271 Traes_7AS_80FBCDA272 Traes_7AS_8123257BA Traes_7AS_81A2227B3 Traes_7AS_8336BE8C1 Traes_7AS_836BBBB75 Traes_7AS_84549CB3E Traes_7AS_847074431 Traes_7AS_87D068627 Traes_7AS_87E546F79 Traes_7AS_87F396D76 Traes_7AS_8B597524D Traes_7AS_8CC30284A Traes_7AS_8D34699D7 Traes_7AS_8DB7678BC
Traes_7AS_8ED861ED7 Traes_7AS_8F857B63B Traes_7AS_9026A429E Traes_7AS_942B68A6E Traes_7AS_94E56D120 Traes_7AS_95E09D2FF Traes_7AS_984BFFAB4 Traes_7AS_9889BB0FC Traes_7AS_988EC03B9 Traes_7AS_9891C3B5A Traes_7AS_996628671 Traes_7AS_9ADCADCD0 Traes_7AS_9BD877609 Traes_7AS_9E633983A Traes_7AS_9EA289C71 Traes_7AS_A054971B4 Traes_7AS_A05CA5802 Traes_7AS_A10772390 Traes_7AS_A35FE54E4 Traes_7AS_A392958FC Traes_7AS_A5AA437FA Traes_7AS_A64AACA77 Traes_7AS_A822BE054 Traes_7AS_A847FA24F Traes_7AS_A84ABE6EF
Traes_7AS_A8ACF02B1 Traes_7AS_A93890FE4 Traes_7AS_A94491411 Traes_7AS_AA979052D Traes_7AS_AAB8ACBF5 Traes_7AS_AB79DF210 Traes_7AS_AC1EE309F Traes_7AS_ACE5BD591 Traes_7AS_AD201E7FC Traes_7AS_AD77EC825 Traes_7AS_AD936D17A Traes_7AS_ADA1F67FF Traes_7AS_AE277A1F3 Traes_7AS_AE277A1F31 Traes_7AS_AF7434175 Traes_7AS_AFF4CD34F Traes_7AS_B02D28C1F Traes_7AS_B07C77A2C Traes_7AS_B16A72F4C Traes_7AS_B210FF5FA Traes_7AS_B2176692F Traes_7AS_B2B968048 Traes_7AS_B388D6C99 Traes_7AS_B39DF1E58 Traes_7AS_B3EBA9FC2
Traes_7AS_B406A98B1 Traes_7AS_B43835560 Traes_7AS_B6140CC4C Traes_7AS_B6ADF4159 Traes_7AS_B71C74E86 Traes_7AS_B81A72ADA Traes_7AS_B83682611 Traes_7AS_B86416274 Traes_7AS_B945A028E Traes_7AS_B9B308572 Traes_7AS_BC1132E0C Traes_7AS_BC3927933 Traes_7AS_BD633B175 Traes_7AS_BD7AA23B3 Traes_7AS_BD89877A1 Traes_7AS_BDBF114CB Traes_7AS_BE3419D5C Traes_7AS_BFB7A20A8 Traes_7AS_C25A349A9 Traes_7AS_C3138D7E5 Traes_7AS_C32D78F36 Traes_7AS_C4D2A06AC Traes_7AS_C63441B1D Traes_7AS_C7023CC03 Traes_7AS_C80971113
Traes_7AS_C8195C419 Traes_7AS_C87C2FF27 Traes_7AS_C891A2B8F Traes_7AS_C8C2CACD2 Traes_7AS_C8CE03109 Traes_7AS_C9389826E Traes_7AS_C960D6E11 Traes_7AS_C9C8CB3B2 Traes_7AS_CBF8907D5 Traes_7AS_CC1A823C5 Traes_7AS_CC337803A Traes_7AS_CCCE3F57B Traes_7AS_CD71E1810 Traes_7AS_CDF144498 Traes_7AS_CDF98F11F Traes_7AS_CDF98F11F1 Traes_7AS_CE2838D3F Traes_7AS_CE8C1655D Traes_7AS_CFAF9635F Traes_7AS_D093B0DF1 Traes_7AS_D0F09DDA6 Traes_7AS_D1F07CD6B Traes_7AS_D2DD24BF3 Traes_7AS_D2F77FF08 Traes_7AS_D38895516
Traes_7AS_D38C09B83 Traes_7AS_D395DB0F6 Traes_7AS_D3DD2F966 Traes_7AS_D56F0F9E5 Traes_7AS_D82E350BA Traes_7AS_D8B147B9E Traes_7AS_D8BC82BB2 Traes_7AS_D90A9DFAD Traes_7AS_D98716736 Traes_7AS_D9EC114FE Traes_7AS_DA4CFDB7B Traes_7AS_DAD2BBF87 Traes_7AS_DB184BBEA Traes_7AS_DB9BDFB2A Traes_7AS_DC320176B Traes_7AS_DECB8080D Traes_7AS_DEDCD66A2 Traes_7AS_DF3D82D2B Traes_7AS_DF3D82D2B1 Traes_7AS_DF44499A6 Traes_7AS_DF9A9B7BF1 Traes_7AS_DF9D17123 Traes_7AS_E0411A453 Traes_7AS_E0B491148 Traes_7AS_E13038BA8
Traes_7AS_E14E0222A Traes_7AS_E50AAC145 Traes_7AS_E5CE5FF42 Traes_7AS_E5D4018B2 Traes_7AS_E601A8886 Traes_7AS_E704FF7A4 Traes_7AS_E776320F5 Traes_7AS_E8E92285C Traes_7AS_EACFD92AA Traes_7AS_ECBB6F731 Traes_7AS_ECE4D9470 Traes_7AS_ECE4D94701 Traes_7AS_ECE4D94702 Traes_7AS_EDA7F0F82 Traes_7AS_EDA7F0F821 Traes_7AS_EDD0BBEFC Traes_7AS_EE06BF5E8 Traes_7AS_EE129CD25 Traes_7AS_EE36B7828 Traes_7AS_EE36B78281 Traes_7AS_EF3448F91 Traes_7AS_F04C59041 Traes_7AS_F0A544E3E Traes_7AS_F1E42E424 Traes_7AS_F4277987D
Traes_7AS_F42F7C775 Traes_7AS_F4E9E380A Traes_7AS_F5B4DA3F5 Traes_7AS_F61A12118 Traes_7AS_F6548D955 Traes_7AS_F79848606 Traes_7AS_F907B749C Traes_7AS_F93491C0E Traes_7AS_FAC84FE90 Traes_7AS_FAF0D3449 Traes_7AS_FC0A3A1AC Traes_7AS_FC4D5F8FF Traes_7AS_FC4D5F8FF1 Traes_7AS_FC99B645C Traes_7AS_FCA03D0CB Traes_7AS_FDAB4F643 Traes_7AS_FE3CF7877 Traes_7AS_FEB786C77 Traes_7BL_01FA9B52A Traes_7BL_02993694F Traes_7BL_02F1F25DC Traes_7BL_03672735D Traes_7BL_04753421E Traes_7BL_0569135E0 Traes_7BL_056959446
Traes_7BL_07C81E65D Traes_7BL_087FEA614 Traes_7BL_089B1D980 Traes_7BL_08D9261DD Traes_7BL_0B2E7C982 Traes_7BL_0B93712ED Traes_7BL_0CB2E0275 Traes_7BL_0CD3BD38C Traes_7BL_0CEFE3AEA Traes_7BL_0D304B038 Traes_7BL_0D3422654 Traes_7BL_0D3B2A96A Traes_7BL_0D88BEC92 Traes_7BL_0EB6ACA9F Traes_7BL_11A60733D Traes_7BL_11E10C066 Traes_7BL_130AC7E65 Traes_7BL_14B48C8B2 Traes_7BL_157367436 Traes_7BL_15AECFE47 Traes_7BL_17313A070 Traes_7BL_17B84A11C Traes_7BL_193C0FB41 Traes_7BL_1B45C352B Traes_7BL_1D6D349D2
Traes_7BL_1FB2CB41F Traes_7BL_1FDACC5A8 Traes_7BL_2207A7AE8 Traes_7BL_262C70465 Traes_7BL_263AE27EC Traes_7BL_26A3CC41D Traes_7BL_26B5F81E0 Traes_7BL_27A1537FC Traes_7BL_2807A043F Traes_7BL_2895AB042 Traes_7BL_29373F438 Traes_7BL_2A5898CFE Traes_7BL_2AB6A85CF Traes_7BL_2B10C9598 Traes_7BL_2B3E7C85E Traes_7BL_2B9410B83 Traes_7BL_2C564E996 Traes_7BL_31ED6D6F5 Traes_7BL_3430202B3 Traes_7BL_3452784FB Traes_7BL_370EE6929 Traes_7BL_3A92B17F0 Traes_7BL_3D33964D9 Traes_7BL_3DD2ED8CC Traes_7BL_3F209A3A3
Traes_7BL_3F3BEADA3 Traes_7BL_3F820DEBB Traes_7BL_3F8A2A721 Traes_7BL_3FD446C53 Traes_7BL_40260C234 Traes_7BL_404F97A08 Traes_7BL_4062FFB27 Traes_7BL_4325CDC9F Traes_7BL_43B29C169 Traes_7BL_43C7643F7 Traes_7BL_43C7643F71 Traes_7BL_43C7643F72 Traes_7BL_4409117A8 Traes_7BL_4409117A81 Traes_7BL_44E57A5D5 Traes_7BL_44EEFD70D Traes_7BL_455C22003 Traes_7BL_4A3689CAF Traes_7BL_4AF9CA9F5 Traes_7BL_4B0B7464C Traes_7BL_4B34E4AB6 Traes_7BL_4D796D920 Traes_7BL_4E1A06669 Traes_7BL_5084FF6F1 Traes_7BL_509350B17
Traes_7BL_509C8EC3E Traes_7BL_51D704A3D1 Traes_7BL_52978362C Traes_7BL_52978362C1 Traes_7BL_530E9D756 Traes_7BL_530E9D7561 Traes_7BL_5320E59A6 Traes_7BL_545257543 Traes_7BL_54CCDE40A Traes_7BL_54CCDE40A1 Traes_7BL_55292F6D5 Traes_7BL_55D573A6F Traes_7BL_562426A67 Traes_7BL_568959636 Traes_7BL_56B80DB6F Traes_7BL_57F31555F Traes_7BL_59577D41B Traes_7BL_5A183D4BE Traes_7BL_5A99A6A24 Traes_7BL_5AB16298E Traes_7BL_5BE94CD3E Traes_7BL_5C04F329C Traes_7BL_5C965DB64 Traes_7BL_5D7135D39 Traes_7BL_5D956D8A3
Traes_7BL_602DD3682 Traes_7BL_625A8BE25 Traes_7BL_6279CEDF3 Traes_7BL_647E4ADCD Traes_7BL_64A1674DE Traes_7BL_65036A04D Traes_7BL_656548252 Traes_7BL_660FFDCE2 Traes_7BL_666E46464 Traes_7BL_669F52E39 Traes_7BL_69A11C4AF Traes_7BL_6A2BED3EA Traes_7BL_6AF703F621 Traes_7BL_6C3FB81BE Traes_7BL_6E9F300D7 Traes_7BL_6EAAD1A2B Traes_7BL_6EE2BAB37 Traes_7BL_6EF469A1F Traes_7BL_6FDC2A68D Traes_7BL_7000BB34D Traes_7BL_70F494FCE Traes_7BL_71504462E Traes_7BL_722D2FCC5 Traes_7BL_7326D22A6 Traes_7BL_73C51594C
Traes_7BL_73E7653F7 Traes_7BL_752E6EC40 Traes_7BL_758FFC2CB Traes_7BL_77C8E7026 Traes_7BL_789677B6D Traes_7BL_797FAB3B3 Traes_7BL_7CEBE28DB Traes_7BL_7DA05007E Traes_7BL_7DDF80D01 Traes_7BL_7E8BDC838 Traes_7BL_7F59424FF Traes_7BL_8095B66EC Traes_7BL_80CC0815E Traes_7BL_814A806B3 Traes_7BL_820602F3E Traes_7BL_82C0A0E93 Traes_7BL_8441D575B Traes_7BL_84549CB3E Traes_7BL_84F526556 Traes_7BL_84F5265561 Traes_7BL_878905ABA Traes_7BL_8802F6210 Traes_7BL_88AC5B8F8 Traes_7BL_8A5D12EE1 Traes_7BL_8B3B8967D
Traes_7BL_8BCDD43E2 Traes_7BL_8CEC8F99B Traes_7BL_8DB7678BC Traes_7BL_8E0BDA8BF Traes_7BL_8FCBB9384 Traes_7BL_9032EFE86 Traes_7BL_90EEABABD Traes_7BL_9145F70B2 Traes_7BL_91BE1388E Traes_7BL_91E996D71 Traes_7BL_9245842D2 Traes_7BL_924818FE1 Traes_7BL_940485EBC Traes_7BL_94E56D120 Traes_7BL_94E56D1201 Traes_7BL_94E56D1202 Traes_7BL_96966DD29 Traes_7BL_96EB66FE0 Traes_7BL_979C4A803 Traes_7BL_99A2FE34F Traes_7BL_99DA0B45F Traes_7BL_9A3E745B0 Traes_7BL_9A74957CA Traes_7BL_9AAC3FE5E Traes_7BL_9B64DB4A7
Traes_7BL_9C8049586 Traes_7BL_9DF8CF57F Traes_7BL_9E0C07FA9 Traes_7BL_9ED99FB9E1 Traes_7BL_9EF41181D Traes_7BL_9FF01A189 Traes_7BL_A002364C5 Traes_7BL_A0D4953A2 Traes_7BL_A13ED4AD8 Traes_7BL_A42D6C984 Traes_7BL_A46F1A830 Traes_7BL_A49105E19 Traes_7BL_A4BE6BD10 Traes_7BL_A57C8438F Traes_7BL_A638F66EA Traes_7BL_A695A73D4 Traes_7BL_A7D3D1B41 Traes_7BL_AA4AFFA61 Traes_7BL_ABEAC99C8 Traes_7BL_AC42B629B Traes_7BL_ACB2904C2 Traes_7BL_ACE459781 Traes_7BL_AE0BEF1BE Traes_7BL_AF3A8F717 Traes_7BL_B08686A46
Traes_7BL_B22086172 Traes_7BL_B2A49BB30 Traes_7BL_B2DAE431D Traes_7BL_B4AC65E2B Traes_7BL_B5491A48C Traes_7BL_B5A152283 Traes_7BL_B7AB71D0E Traes_7BL_B8AF84E44 Traes_7BL_B8DC00AAD Traes_7BL_B91111BD7 Traes_7BL_B928D9222 Traes_7BL_B97B01629 Traes_7BL_BA6AC9140 Traes_7BL_BB971D610 Traes_7BL_BC0299E27 Traes_7BL_BC0D28A0A Traes_7BL_C024D8E2C Traes_7BL_C09CECD07 Traes_7BL_C2E3E8DF4 Traes_7BL_C42723CB2 Traes_7BL_C5FBEF2DE Traes_7BL_C6017FD60 Traes_7BL_C60CFA78C Traes_7BL_C6C4F6A34 Traes_7BL_C879879D9
Traes_7BL_C99BF5CA9 Traes_7BL_CB0CB4245 Traes_7BL_CB267C763 Traes_7BL_CE48C2C01 Traes_7BL_CEB41DF2D Traes_7BL_D111CAEF4 Traes_7BL_D1941FB15 Traes_7BL_D1FE93EA9 Traes_7BL_D2BF5D4B2 Traes_7BL_D4D9EEAFE Traes_7BL_D618A53A2 Traes_7BL_D74D8647F Traes_7BL_D79B5CD69 Traes_7BL_D87173034 Traes_7BL_D99B8036A Traes_7BL_DA56AD247 Traes_7BL_DC0D8773C Traes_7BL_DD8A5B003 Traes_7BL_DDF2C3B92 Traes_7BL_DF6FB3A22 Traes_7BL_E0DACEF5E Traes_7BL_E2CBA363A Traes_7BL_E36C93154 Traes_7BL_E3900008D Traes_7BL_E42AD3557
Traes_7BL_E567FB9FB Traes_7BL_E60B502A0 Traes_7BL_E63841D6A Traes_7BL_E67311208 Traes_7BL_E7D836622 Traes_7BL_E8D5F3A5E Traes_7BL_E95737691 Traes_7BL_EBF58C2F5 Traes_7BL_ED67FAE97 Traes_7BL_ED72ADA54 Traes_7BL_ED87A0903 Traes_7BL_EDE0B195F Traes_7BL_EE441A3E0 Traes_7BL_EEB8BBB6B Traes_7BL_F01C92FC7 Traes_7BL_F1129D508 Traes_7BL_F1BCE456A Traes_7BL_F26F114FB Traes_7BL_F36ABA73A Traes_7BL_F3759540D Traes_7BL_F3E99EDBC Traes_7BL_F45052150 Traes_7BL_F4A19E128 Traes_7BL_F5B6736D0 Traes_7BL_F5BECBD91
Traes_7BL_F5F8999DD Traes_7BL_F6D21882A Traes_7BL_F6DB20F2C Traes_7BL_F702A0F7D Traes_7BL_F9C74E7F5 Traes_7BL_FA9FF1182 Traes_7BL_FAF0D3449 Traes_7BL_FBF8028AE Traes_7BL_FC1ECF714 Traes_7BL_FD4254327 Traes_7BL_FD80BC96E Traes_7BL_FDC904127 Traes_7BL_FF177DF09 Traes_7BL_FF38849A6 Traes_7BL_FF48B06EB Traes_7BS_0000A4716 Traes_7BS_0013131C3 Traes_7BS_0015AA50B Traes_7BS_02428324D Traes_7BS_0335A84D2 Traes_7BS_039B2672C Traes_7BS_04093C6CE Traes_7BS_04338CBA3 Traes_7BS_0574C3A77 Traes_7BS_05D16A6FC
Traes_7BS_06243C0AB Traes_7BS_06E40320A Traes_7BS_074195003 Traes_7BS_07D7DA59D Traes_7BS_09B890DD6 Traes_7BS_09FA6A6DD Traes_7BS_0B7C600F6 Traes_7BS_0B82BFBBB Traes_7BS_0D61C46FB Traes_7BS_111AAD012 Traes_7BS_132BCBF59 Traes_7BS_148233785 Traes_7BS_17C8D2707 Traes_7BS_17FF4A0EE Traes_7BS_199D586AF Traes_7BS_1A6D16C6B Traes_7BS_1A8DBA583 Traes_7BS_1AEE3223F Traes_7BS_1CBF2C876 Traes_7BS_1D73D1E9C Traes_7BS_1DCCDE746 Traes_7BS_1E97A291D Traes_7BS_20BB970B7 Traes_7BS_20C7EAD4A Traes_7BS_216795505
Traes_7BS_22405E871 Traes_7BS_226FC9E55 Traes_7BS_24D3F72D8 Traes_7BS_270A5A21B Traes_7BS_27CB26083 Traes_7BS_27DCC872F Traes_7BS_280B8461D Traes_7BS_2C389955C Traes_7BS_2F91CE4A5 Traes_7BS_308803F02 Traes_7BS_343947775 Traes_7BS_350903377 Traes_7BS_35310E0E0 Traes_7BS_38174E7FD Traes_7BS_3828E5630 Traes_7BS_38B13C5A1 Traes_7BS_39A9F4AEC Traes_7BS_39E007C65 Traes_7BS_3B8263CB0 Traes_7BS_3C649CF2D Traes_7BS_3C8F1D0E7 Traes_7BS_3EAB59782 Traes_7BS_3F214AB4B Traes_7BS_403DA58AA Traes_7BS_41F9A9E22
Traes_7BS_42F8A57EA Traes_7BS_43C7643F7 Traes_7BS_44F8620BA Traes_7BS_459DA852C Traes_7BS_47C4BF060 Traes_7BS_47E70D210 Traes_7BS_4B3521967 Traes_7BS_4D6B6C6EB Traes_7BS_4E853D1BD Traes_7BS_4F3FBCDA2 Traes_7BS_4FF89B6C4 Traes_7BS_512DAD90D Traes_7BS_5320E59A6 Traes_7BS_54E299396 Traes_7BS_55410734A1 Traes_7BS_560DA8FC2 Traes_7BS_572B710CE Traes_7BS_5781FD481 Traes_7BS_586D1E6FD Traes_7BS_5BA8048BE Traes_7BS_5F17B1022 Traes_7BS_5F7F27446 Traes_7BS_6105BD86B Traes_7BS_611E28222 Traes_7BS_61E48F8D0
Traes_7BS_61F9877C9 Traes_7BS_620C9EB66 Traes_7BS_625C86A8F Traes_7BS_62B9F1BEE Traes_7BS_65499DFD4 Traes_7BS_66B36AA9F Traes_7BS_66B5AB5C3 Traes_7BS_692011F75 Traes_7BS_6D0676F00 Traes_7BS_6DED82A92 Traes_7BS_6DFE37F47 Traes_7BS_6EBE7C904 Traes_7BS_6FD97653F Traes_7BS_70611D48F Traes_7BS_710049DFE Traes_7BS_72BCF8545 Traes_7BS_73169EB26 Traes_7BS_73169EB261 Traes_7BS_733347AC0 Traes_7BS_76834AD20 Traes_7BS_76BE85982 Traes_7BS_77C8E7026 Traes_7BS_78B73C9B4 Traes_7BS_79EDF3A711 Traes_7BS_7A59106A7
Traes_7BS_7AA6B02E4 Traes_7BS_7BA1E9F73 Traes_7BS_7BAB586EC Traes_7BS_7BEAF5EC0 Traes_7BS_7C0E94DFE Traes_7BS_7D0156CE4 Traes_7BS_7E4E08910 Traes_7BS_7E91DE546 Traes_7BS_7E9748831 Traes_7BS_7FA361616 Traes_7BS_8123C4DC1 Traes_7BS_815DE3EAB Traes_7BS_81C45A502 Traes_7BS_82016EC90 Traes_7BS_82049CB13 Traes_7BS_842248F58 Traes_7BS_84549CB3E Traes_7BS_84BB7CD51 Traes_7BS_85FA8E828 Traes_7BS_8943D279C Traes_7BS_89C444D001 Traes_7BS_89C8C2E12 Traes_7BS_89CB673E1 Traes_7BS_8B8C0B4E0 Traes_7BS_8D979215E
Traes_7BS_8DB7678BC Traes_7BS_8EC42E158 Traes_7BS_8EC4B41E4 Traes_7BS_8EC9D0B2B Traes_7BS_92FCBD8C4 Traes_7BS_931CA4C50 Traes_7BS_9351C215F Traes_7BS_94E56D120 Traes_7BS_95333C551 Traes_7BS_9716221D5 Traes_7BS_97AB520FD Traes_7BS_984D5C4A3 Traes_7BS_98C911CEF Traes_7BS_98C911CEF1 Traes_7BS_9979959F8 Traes_7BS_9D1E05CB7 Traes_7BS_9E56108ED1 Traes_7BS_9E75B3F18 Traes_7BS_9FCAFFB8B Traes_7BS_A17576293 Traes_7BS_A2B219440 Traes_7BS_A381B5BD4 Traes_7BS_A6EF003A8 Traes_7BS_A8B5A05EF Traes_7BS_A9A674240
Traes_7BS_A9B8E9146 Traes_7BS_ABB8B2DC0 Traes_7BS_ACE79F88C Traes_7BS_AD3104D73 Traes_7BS_AE28AAEF5 Traes_7BS_AF2D07B3C Traes_7BS_B10DEE0A5 Traes_7BS_B149AA17C Traes_7BS_B245045E4 Traes_7BS_B39B41A8E Traes_7BS_B415C3CF2 Traes_7BS_B5D495146 Traes_7BS_B613C2089 Traes_7BS_BACB3E0BB Traes_7BS_BBAAFD6EB Traes_7BS_BBD81196A Traes_7BS_BBFD44080 Traes_7BS_BDFACE12B Traes_7BS_BDFAE00E7 Traes_7BS_BFA4F9A4A Traes_7BS_C07116D06 Traes_7BS_C225A7BA3 Traes_7BS_C2517ED5B Traes_7BS_C283DBFAA Traes_7BS_C44BD9755
Traes_7BS_C6097D877 Traes_7BS_C655E6C9B Traes_7BS_C80D337FD Traes_7BS_C882FD973 Traes_7BS_CBA5F3407 Traes_7BS_CDBA91DCE Traes_7BS_CDEE0EB7C Traes_7BS_CE2FC50E8 Traes_7BS_CF247665F Traes_7BS_CF2B7CB66 Traes_7BS_D06FBE7BF Traes_7BS_D189B4017 Traes_7BS_D48ECD082 Traes_7BS_D5EB949A8 Traes_7BS_D75B13E9B Traes_7BS_D8113E434 Traes_7BS_D8A3A6004 Traes_7BS_DA5EE1BE2 Traes_7BS_DBAD99848 Traes_7BS_DE0E5B204 Traes_7BS_DEE3B21E5 Traes_7BS_DF3D82D2B Traes_7BS_E0745D8FF Traes_7BS_E3E8C9AAE Traes_7BS_E47905245
Traes_7BS_E5216C55C Traes_7BS_E5F156EF0 Traes_7BS_E62CB7EA9 Traes_7BS_E68B446FB Traes_7BS_E7B1300FB Traes_7BS_E7B1300FB1 Traes_7BS_EAE5B455F Traes_7BS_EB50DB903 Traes_7BS_EC1989694 Traes_7BS_EC4604E92 Traes_7BS_EDB4532D1 Traes_7BS_EE1EC001F Traes_7BS_EEDA81AB7 Traes_7BS_EFEB9CDAE Traes_7BS_EFFBE60CC Traes_7BS_F0E4748B2 Traes_7BS_F112EAB01 Traes_7BS_F209296D4 Traes_7BS_F2120E44E Traes_7BS_F3F4A8B2A Traes_7BS_F4CFCDF52 Traes_7BS_F5DA84E4F Traes_7BS_F97EB850B Traes_7BS_FD25753C1 Traes_7BS_FD4D967E5
Traes_7BS_FD518D857 Traes_7DL_005A33744 Traes_7DL_015FBEE0C Traes_7DL_0176A3542 Traes_7DL_032318FE2 Traes_7DL_04127E6DC Traes_7DL_04B15129D Traes_7DL_050DDCB5B Traes_7DL_054197C54 Traes_7DL_054ECBD76 Traes_7DL_067B618A0 Traes_7DL_0762CF867 Traes_7DL_07AD7F716 Traes_7DL_09C31D8FE Traes_7DL_0B556F601 Traes_7DL_0C30816CF Traes_7DL_0CC03477F Traes_7DL_0D9D56EC9 Traes_7DL_0DAA7085B Traes_7DL_0E95F6220 Traes_7DL_0FFDD50EE Traes_7DL_1074E21D6 Traes_7DL_10B369F35 Traes_7DL_11C20FC1B Traes_7DL_11CFDAFA7
Traes_7DL_148233785 Traes_7DL_154AAE1F6 Traes_7DL_15F7E3646 Traes_7DL_162505318 Traes_7DL_1654C8A74 Traes_7DL_1679FCAE3 Traes_7DL_1679FCAE31 Traes_7DL_1679FCAE32 Traes_7DL_169CD87B0 Traes_7DL_16ADD1513 Traes_7DL_1717A9083 Traes_7DL_175492122 Traes_7DL_1913741A8 Traes_7DL_1AA867C10 Traes_7DL_1AD9A3E8D Traes_7DL_1C33E7915 Traes_7DL_1C918E362 Traes_7DL_1CBD5E967 Traes_7DL_1D076C164 Traes_7DL_1D706DDE7 Traes_7DL_1E77D2935 Traes_7DL_1F6591D75 Traes_7DL_2058A21B2 Traes_7DL_20EC9096A Traes_7DL_217C3CE9E
Traes_7DL_21A0FF6EA Traes_7DL_21A260D0C Traes_7DL_21CCF6E42 Traes_7DL_22C398742 Traes_7DL_2357EDD69 Traes_7DL_23951D4B4 Traes_7DL_24D96545E Traes_7DL_25BCCADE7 Traes_7DL_25BFFB161 Traes_7DL_2623B1301 Traes_7DL_262C70465 Traes_7DL_262C704651 Traes_7DL_262C704652 Traes_7DL_262C704653 Traes_7DL_2632434D91 Traes_7DL_26A2F4353 Traes_7DL_271C7BED5 Traes_7DL_27519AB2B Traes_7DL_27FDC0FC6 Traes_7DL_2826B2A7E Traes_7DL_284515277 Traes_7DL_285701187 Traes_7DL_287C054DC Traes_7DL_28CC03623 Traes_7DL_294A7E1DB
Traes_7DL_2A3B1EF13 Traes_7DL_2AB5085D4 Traes_7DL_2AB5085D41 Traes_7DL_2B097FCAB Traes_7DL_2B7027E46 Traes_7DL_2BE8008C3 Traes_7DL_2BF5ECDD8 Traes_7DL_2D8356B05 Traes_7DL_2DEB485C7 Traes_7DL_2DF2133EC Traes_7DL_2E012C3D8 Traes_7DL_2E481DDAB Traes_7DL_2F3CA6392 Traes_7DL_2F52DA66F Traes_7DL_2F9E23E51 Traes_7DL_2FB89480C Traes_7DL_2FDA8200B Traes_7DL_2FE702C3B Traes_7DL_2FF9DD632 Traes_7DL_3064235CC Traes_7DL_31110102C Traes_7DL_31A23053A Traes_7DL_321305370 Traes_7DL_3343BF5D3 Traes_7DL_339C9EB3A
Traes_7DL_33BEF237D Traes_7DL_343A252DC Traes_7DL_35C4D1A4C Traes_7DL_3640B95AB Traes_7DL_36614E8BE Traes_7DL_37135CE6E Traes_7DL_37524282D Traes_7DL_37DF5AB16 Traes_7DL_392613C8F Traes_7DL_3940B9F17 Traes_7DL_39951A42C Traes_7DL_3AF4364DC Traes_7DL_3B8CB9B2E Traes_7DL_3D00F89CD1 Traes_7DL_3D9190302 Traes_7DL_3E3E581DC Traes_7DL_3E770E98B Traes_7DL_3EC952C13 Traes_7DL_3EEE3944F Traes_7DL_4169F4782 Traes_7DL_41A6D7A34 Traes_7DL_41EB556E2 Traes_7DL_4380D9B78 Traes_7DL_439CC6EA0 Traes_7DL_43C7643F7
Traes_7DL_4409EDF06 Traes_7DL_441754C75 Traes_7DL_446C318E9 Traes_7DL_44914B398 Traes_7DL_4593F74EF Traes_7DL_46D42DF68 Traes_7DL_46D8A0EC9 Traes_7DL_48784A0AF Traes_7DL_4990079A1 Traes_7DL_4B936BD0A Traes_7DL_4CB08F0CE Traes_7DL_4D1447B6A Traes_7DL_4D79CFF28 Traes_7DL_4D88ACAAE Traes_7DL_4DAF6ADBB Traes_7DL_4EE96F658 Traes_7DL_4F5047E98 Traes_7DL_4F6AF3237 Traes_7DL_4F9FC8816 Traes_7DL_4FA40D743 Traes_7DL_50F317863 Traes_7DL_5120D3FE2 Traes_7DL_51CA70B80 Traes_7DL_51F34B5E8 Traes_7DL_522AE5DE9
Traes_7DL_52D5D13A1 Traes_7DL_5320E59A61 Traes_7DL_552C7437F Traes_7DL_554049079 Traes_7DL_55ADB3528 Traes_7DL_568959636 Traes_7DL_56C908AD3 Traes_7DL_572EF99CA Traes_7DL_57390D251 Traes_7DL_5740935BB Traes_7DL_574A91F0E Traes_7DL_574D8C8D0 Traes_7DL_5792A6A86 Traes_7DL_5899E3C98 Traes_7DL_5A10951AC Traes_7DL_5A19FE233 Traes_7DL_5B4B21BA0 Traes_7DL_5B9513EED Traes_7DL_5BA698633 Traes_7DL_5D9E515FF Traes_7DL_5E1BC10FD Traes_7DL_5E2559796 Traes_7DL_5ED7124B2 Traes_7DL_5F3370347 Traes_7DL_5F33703471
Traes_7DL_60DE124DB Traes_7DL_61466B22F Traes_7DL_61CD835C4 Traes_7DL_625B18CD9 Traes_7DL_6285B4880 Traes_7DL_62ADC1432 Traes_7DL_62ED0C2D9 Traes_7DL_630534A5F Traes_7DL_63118F92C Traes_7DL_633231428 Traes_7DL_642923CE1 Traes_7DL_651CAFC08 Traes_7DL_6566D9181 Traes_7DL_659883F3D Traes_7DL_6616B4BA3 Traes_7DL_66682FE93 Traes_7DL_66AD9FDA9 Traes_7DL_67A7A5859 Traes_7DL_67FF12B6A Traes_7DL_6874E0AF7 Traes_7DL_699CFCDC6 Traes_7DL_6A4E4A8F2 Traes_7DL_6AC3E4622 Traes_7DL_6AE63DAF1 Traes_7DL_6B4FA59C6
Traes_7DL_6B655C9BA Traes_7DL_6BDDBB56C Traes_7DL_6DAFB6CDE Traes_7DL_6DF800365 Traes_7DL_6EFFDA6D1 Traes_7DL_6F2C44877 Traes_7DL_6FB322C06 Traes_7DL_702672926 Traes_7DL_705BA7CDD Traes_7DL_70D4FDB2A Traes_7DL_7122E546D Traes_7DL_717D95117 Traes_7DL_7248D8521 Traes_7DL_72C3B94AA Traes_7DL_731D082AC Traes_7DL_7343AC1AB Traes_7DL_744723FC5 Traes_7DL_7506C99BA Traes_7DL_77827AB18 Traes_7DL_77A6A7FBF Traes_7DL_77C8E7026 Traes_7DL_7803A2E53 Traes_7DL_7857A455A Traes_7DL_78C965EF5 Traes_7DL_79127DD28
Traes_7DL_796CB5065 Traes_7DL_7A94E8F84 Traes_7DL_7A94E8F841 Traes_7DL_7ABC73DEF Traes_7DL_7AC725D12 Traes_7DL_7B0741318 Traes_7DL_7C5EAB9C9 Traes_7DL_7CCC722DB Traes_7DL_7CCC722DB1 Traes_7DL_7DF4743A5 Traes_7DL_80C6B1AED Traes_7DL_81F1AE713 Traes_7DL_82C99049D Traes_7DL_83767DD94 Traes_7DL_842F1EB7D Traes_7DL_84549CB3E Traes_7DL_84B4B7F67 Traes_7DL_84B4B7F671 Traes_7DL_85376794B Traes_7DL_858406AD4 Traes_7DL_8594B960E Traes_7DL_85E01EB46 Traes_7DL_85FEF82C0 Traes_7DL_8715EA9EA Traes_7DL_88A87A318
Traes_7DL_88DE10A78 Traes_7DL_8A9E7B85C Traes_7DL_8AE9DEFCD Traes_7DL_8DA10B8CE Traes_7DL_8DB7678BC Traes_7DL_8E58390B8 Traes_7DL_8F36D5846 Traes_7DL_9026A429E Traes_7DL_909A826A5 Traes_7DL_9100E37EC Traes_7DL_91E866850 Traes_7DL_926D6088C Traes_7DL_92B71F0EB Traes_7DL_9423AB6A4 Traes_7DL_94E56D120 Traes_7DL_94EB3DCEF Traes_7DL_95D9358F8 Traes_7DL_95DA4439A Traes_7DL_95E6AD721 Traes_7DL_968225125 Traes_7DL_973A33763 Traes_7DL_976FAF094 Traes_7DL_977A3B535 Traes_7DL_977C0BE43 Traes_7DL_97E9B7A97
Traes_7DL_9834C4532 Traes_7DL_98E97291B Traes_7DL_99574D413 Traes_7DL_99A939BE2 Traes_7DL_99BD3E65A Traes_7DL_99DA83751 Traes_7DL_9A558BB33 Traes_7DL_9C069A630 Traes_7DL_9C6E90BB5 Traes_7DL_9D42A911E Traes_7DL_9D93324B5 Traes_7DL_9EAAF42DC Traes_7DL_9F0AD190A Traes_7DL_A00C4C0C4 Traes_7DL_A01504EA6 Traes_7DL_A01504EA61 Traes_7DL_A027B5961 Traes_7DL_A06D5110A Traes_7DL_A09E2790F Traes_7DL_A144D37CC Traes_7DL_A24903DC8 Traes_7DL_A360BDA1E Traes_7DL_A392958FC Traes_7DL_A3FF03D5A Traes_7DL_A60A309511
Traes_7DL_A6474D4D5 Traes_7DL_A79EE6AAB Traes_7DL_A83992EF8 Traes_7DL_A8B8463AE Traes_7DL_A9A165E8E Traes_7DL_A9DD703B1 Traes_7DL_AAD0A273B1 Traes_7DL_AAF21D90B Traes_7DL_AB07B31D7 Traes_7DL_AB7C59D49 Traes_7DL_AC291F44D Traes_7DL_ACA00E6A8 Traes_7DL_AD175D669 Traes_7DL_AD4395F8F Traes_7DL_ADFCB28B3 Traes_7DL_AF1D10B40 Traes_7DL_AF47AD87E Traes_7DL_AFB9695B2 Traes_7DL_B09854286 Traes_7DL_B0FC8A744 Traes_7DL_B1472D77B Traes_7DL_B228E9EA8 Traes_7DL_B26E341BE Traes_7DL_B3F28F4C5 Traes_7DL_B5E92D587
Traes_7DL_B6B95FA82 Traes_7DL_B8FCF6E36 Traes_7DL_B9C7A26FD Traes_7DL_BA8753E99 Traes_7DL_BB0D13E1D Traes_7DL_BD41F4558 Traes_7DL_BDE14D8F9 Traes_7DL_BE3A7AD40 Traes_7DL_BED1270C4 Traes_7DL_BF92AEADA Traes_7DL_BF9C602A5 Traes_7DL_C05B16C45 Traes_7DL_C104E3D30 Traes_7DL_C12607A37 Traes_7DL_C1366F921 Traes_7DL_C22FC0677 Traes_7DL_C22FEA651 Traes_7DL_C2517ED5B Traes_7DL_C276851A5 Traes_7DL_C2B1A1776 Traes_7DL_C351A98B2 Traes_7DL_C53F194BA Traes_7DL_C5694B4BE Traes_7DL_C5D3B7775 Traes_7DL_C62739F87
Traes_7DL_C6301187A Traes_7DL_C681F3459 Traes_7DL_C6E39F5ED Traes_7DL_C7C46033E Traes_7DL_C8D6626D6 Traes_7DL_C8E2918AA Traes_7DL_C9EC51B0B Traes_7DL_CB741047A Traes_7DL_CBD117DFC Traes_7DL_CC24359CE Traes_7DL_CDB96268D Traes_7DL_CE35802A0 Traes_7DL_CE37E2AF1 Traes_7DL_CF5138414 Traes_7DL_CFBA812CB Traes_7DL_D05DA373C Traes_7DL_D0FCBDA50 Traes_7DL_D2014BC3D Traes_7DL_D26DF143C Traes_7DL_D285B5375 Traes_7DL_D459A4DE81 Traes_7DL_D4EDAC356 Traes_7DL_D65B7D0F0 Traes_7DL_D68FBC007 Traes_7DL_D7EE48057
Traes_7DL_D97CBECCD Traes_7DL_D9AF9D18B Traes_7DL_DA1DEADFB Traes_7DL_DA4C21338 Traes_7DL_DA620801B Traes_7DL_DABE8C075 Traes_7DL_DC0E268FC Traes_7DL_DD6325932 Traes_7DL_DDCC09B24 Traes_7DL_DF3D82D2B Traes_7DL_E046FBCC4 Traes_7DL_E05FB11B4 Traes_7DL_E0D00264F Traes_7DL_E1F941B73 Traes_7DL_E254D0AE7 Traes_7DL_E2D79982F Traes_7DL_E2FD956E7 Traes_7DL_E329E3B6E Traes_7DL_E37472867 Traes_7DL_E48FCCB32 Traes_7DL_E499BE4B1 Traes_7DL_E619E4F18 Traes_7DL_E638906EF Traes_7DL_E9231DFA4 Traes_7DL_E960C9C81
Traes_7DL_EA4F29AD8 Traes_7DL_EAB06993F Traes_7DL_EAB23BCEB Traes_7DL_EADD30B1F Traes_7DL_EAE228B06 Traes_7DL_EB4F0749E Traes_7DL_EB66E1323 Traes_7DL_ED348696E Traes_7DL_ED84C65D4 Traes_7DL_EE216E7CE Traes_7DL_EE8CB71B9 Traes_7DL_EF192A2A3 Traes_7DL_EF8A95CB3 Traes_7DL_EFC5E2EDB Traes_7DL_F0110933B Traes_7DL_F036E5075 Traes_7DL_F04ADDBD3 Traes_7DL_F130DB97D Traes_7DL_F2EF2631B Traes_7DL_F2FEE31D9 Traes_7DL_F33E6D715 Traes_7DL_F40C5C57D Traes_7DL_F43F7A9A3 Traes_7DL_F4DA4EB03 Traes_7DL_F51807989
Traes_7DL_F53A3F676 Traes_7DL_F59C3F4D2 Traes_7DL_F61A12118 Traes_7DL_F652F42F0 Traes_7DL_F6AEFEDA5 Traes_7DL_F6D0A2329 Traes_7DL_F6D7207A9 Traes_7DL_F842DB269 Traes_7DL_FA5960D35 Traes_7DL_FAF0D3449 Traes_7DL_FAF2AE9FB Traes_7DL_FCCDB9A46 Traes_7DL_FCD23BB40 Traes_7DL_FDD56DA11 Traes_7DL_FE0857D30 Traes_7DL_FE0ECD387 Traes_7DL_FEA7D3672 Traes_7DL_FF731FD07 Traes_7DL_FF73C551A Traes_7DS_004250070 Traes_7DS_007E4A1F7 Traes_7DS_0097E8F34 Traes_7DS_0167AFFA3 Traes_7DS_01F74C6F3 Traes_7DS_01F89E5C1
Traes_7DS_022563CD0 Traes_7DS_02539EB3B Traes_7DS_05F0F0B64 Traes_7DS_07E6F5FD6 Traes_7DS_08353C1F8 Traes_7DS_08C5BD141 Traes_7DS_0989F08EB Traes_7DS_0A968BA86 Traes_7DS_0B0A211A9 Traes_7DS_0D1C03C27 Traes_7DS_0F8FB5991 Traes_7DS_0F9499EB6 Traes_7DS_113FFD0F0 Traes_7DS_13DC635B0 Traes_7DS_148233785 Traes_7DS_15727C232 Traes_7DS_1683F0E99 Traes_7DS_174F64D6D Traes_7DS_17693FCFD Traes_7DS_19397408C Traes_7DS_19FC34EC3 Traes_7DS_1BA3B9A72 Traes_7DS_1C0F1822A Traes_7DS_1C2DF2E84 Traes_7DS_1D4E52BA5
Traes_7DS_1DAA0FD56 Traes_7DS_1E2E23708 Traes_7DS_1E7BBCDCF Traes_7DS_1ED1F2D18 Traes_7DS_1EF2354EA Traes_7DS_1F4C64537 Traes_7DS_2012C0A3C Traes_7DS_2012C0A3C1 Traes_7DS_204714684 Traes_7DS_2076C1B03 Traes_7DS_2186DE28C Traes_7DS_219826521 Traes_7DS_21A5C5626 Traes_7DS_22DE624A5 Traes_7DS_22F41BDA7 Traes_7DS_2364A0469 Traes_7DS_2364A04691 Traes_7DS_23D6C6EAB Traes_7DS_2439DB51F Traes_7DS_255D13EDA Traes_7DS_25B02BA46 Traes_7DS_262C70465 Traes_7DS_2715D1A70 Traes_7DS_2A86DD9C8 Traes_7DS_2B4611863
Traes_7DS_2D5054AF7 Traes_7DS_303EC152F Traes_7DS_30494B8F4 Traes_7DS_304EAFD6B Traes_7DS_308B45EF2 Traes_7DS_309E71F44 Traes_7DS_31EE89717 Traes_7DS_3200DD222 Traes_7DS_3213DFA78 Traes_7DS_325AA8A34 Traes_7DS_327FBC2CA Traes_7DS_32DFD8F61 Traes_7DS_3393E37FF Traes_7DS_3432E98CE Traes_7DS_344FF0A7C Traes_7DS_35603D8A8 Traes_7DS_35E7B8F7F Traes_7DS_361EC0618 Traes_7DS_3673F1C73 Traes_7DS_371D15223 Traes_7DS_3781B5210 Traes_7DS_39B7D95C7 Traes_7DS_3AE981140 Traes_7DS_3C7530889 Traes_7DS_3DD468DEC
Traes_7DS_3E8479C28 Traes_7DS_3F91E7A16 Traes_7DS_3F94ACA69 Traes_7DS_3FCC7C87B Traes_7DS_406604D9E Traes_7DS_4079CFD9B Traes_7DS_40965018E Traes_7DS_40DD1FA1A Traes_7DS_429141AD2 Traes_7DS_43452915B Traes_7DS_43A860378 Traes_7DS_45D374097 Traes_7DS_4601AF083 Traes_7DS_469ED3135 Traes_7DS_476B785E6 Traes_7DS_47C46B3DD Traes_7DS_48925052E Traes_7DS_4892F8AC0 Traes_7DS_48B1388C5 Traes_7DS_48BB0D9A0 Traes_7DS_48F80B9ED Traes_7DS_498361FF2 Traes_7DS_4C74C7016 Traes_7DS_4DE810271 Traes_7DS_4E5B04E46
Traes_7DS_4E621A250 Traes_7DS_50BD1435E Traes_7DS_51EB1BAFF Traes_7DS_529A62A3B Traes_7DS_529BAB150 Traes_7DS_52F1E4F62 Traes_7DS_531E8B042 Traes_7DS_53584A6AD Traes_7DS_538404789 Traes_7DS_53B36A2FA Traes_7DS_5494830E0 Traes_7DS_560C3917F Traes_7DS_5610BA90D Traes_7DS_562FCFA13 Traes_7DS_57DC66D55 Traes_7DS_58D823190 Traes_7DS_598A2EC31 Traes_7DS_5A68A26E9 Traes_7DS_5A98193E8 Traes_7DS_5BC7069B8 Traes_7DS_5CB1C2862 Traes_7DS_5CB6DD590 Traes_7DS_5E8261598 Traes_7DS_5FDC3F8AE Traes_7DS_6233E5A7D

Regulon: Traes_2BL_EBA73F94F targets
